# Propanoate metabolism - Sphingomonas panacisoli
KEGG pathway spai00640
Organism: Sphingomonas panacisoli (Prokaryotes > Bacteria > Alphaproteobacteria > Sphingomonas)
The steps and any description are KEGG's general ones. This genome's genes are matched to them by orthology.
Class: Metabolism > Carbohydrate metabolism

## Propanoyl-CoA metabolism, propanoyl-CoA => succinyl-CoA (module M00741, complete in this genome)
1. Propanoyl-CoA => (S)-Methylmalonyl-CoA. ATP + Propanoyl-CoA + HCO3- <=> ADP + Orthophosphate + (S)-Methylmalonyl-CoA (R01859, EC 6.4.1.3). Catalysed by propionyl-CoA carboxylase alpha subunit: FPZ24_01485; propionyl-CoA carboxylase beta subunit: FPZ24_01445.
2. (S)-Methylmalonyl-CoA <=> (R)-Methylmalonyl-CoA. (R)-Methylmalonyl-CoA <=> (S)-Methylmalonyl-CoA (R02765, EC 5.1.99.1). Catalysed by methylmalonyl-CoA/ethylmalonyl-CoA epimerase: mce (FPZ24_01455).
3. (R)-Methylmalonyl-CoA <=> Succinyl-CoA (R00833, EC 5.4.99.2). Catalysed by methylmalonyl-CoA mutase: scpA (FPZ24_01465).

## Further reactions
  Propenoyl-CoA <=> 3-Hydroxypropionyl-CoA. 3-Hydroxypropionyl-CoA <=> Propenoyl-CoA + H2O (R03045, EC 4.2.1.17). Catalysed by enoyl-CoA hydratase: FPZ24_01765.
  3-Oxopropanoate => Acetyl-CoA. 3-Oxopropanoate + CoA + NAD+ <=> Acetyl-CoA + CO2 + NADH + H+ (R00705, EC 1.2.1.18, 1.2.1.27). Catalysed by malonate-semialdehyde dehydrogenase (acetylating) / methylmalonate-semialdehyde dehydrogenase: FPZ24_01740.
  3-Oxopropanoate => Acetyl-CoA. 3-Oxopropanoate + CoA + NADP+ <=> Acetyl-CoA + CO2 + NADPH + H+ (R00706, EC 1.2.1.18). Catalysed by malonate-semialdehyde dehydrogenase (acetylating) / methylmalonate-semialdehyde dehydrogenase: FPZ24_01740.
  Propanoyl-CoA <=> Propionyladenylate. Propionyladenylate + CoA <=> AMP + Propanoyl-CoA (R00926, EC 6.2.1.1). Catalysed by acetyl-CoA synthetase: acs (FPZ24_01100).
  Propionyladenylate <=> Propanoate. ATP + Propanoate <=> Diphosphate + Propionyladenylate (R01354, EC 6.2.1.1). Catalysed by acetyl-CoA synthetase: acs.
  Thiamin diphosphate + 2-Oxobutanoate => 2-(alpha-Hydroxypropyl)thiamine diphosphate. 2-Oxobutanoate + Thiamin diphosphate <=> 2-(alpha-Hydroxypropyl)thiamine diphosphate + CO2 (R10996, EC 1.2.4.4). Catalysed by 2-oxoisovalerate dehydrogenase E1 component subunit alpha: FPZ24_00180; 2-oxoisovalerate dehydrogenase E1 component subunit beta: FPZ24_00175.
  2-(alpha-Hydroxypropyl)thiamine diphosphate + Enzyme N6-(lipoyl)lysine <=> Enzyme N6-(S-propyldihydrolipoyl)lysine + Thiamin diphosphate (R10997, EC 1.2.4.4). Catalysed by 2-oxoisovalerate dehydrogenase E1 component subunit alpha: FPZ24_00180; 2-oxoisovalerate dehydrogenase E1 component subunit beta: FPZ24_00175.
  Enzyme N6-(S-propyldihydrolipoyl)lysine => Enzyme N6-(dihydrolipoyl)lysine + Propanoyl-CoA. Propanoyl-CoA + Enzyme N6-(dihydrolipoyl)lysine <=> CoA + Enzyme N6-(S-propyldihydrolipoyl)lysine (R10998, EC 2.3.1.168). Catalysed by 2-oxoisovalerate dehydrogenase E2 component (dihydrolipoyl transacylase): FPZ24_00170.
  Enzyme N6-(dihydrolipoyl)lysine => Enzyme N6-(lipoyl)lysine. Enzyme N6-(dihydrolipoyl)lysine + NAD+ <=> Enzyme N6-(lipoyl)lysine + NADH + H+ (R07618, EC 1.8.1.4). Catalysed by dihydrolipoyl dehydrogenase: lpdA (FPZ24_05655), lpdA (FPZ24_14220).
  Acetyl-CoA => Malonyl-CoA. ATP + Acetyl-CoA + HCO3- <=> ADP + Orthophosphate + Malonyl-CoA (R00742, EC 6.4.1.2). Catalysed by acetyl-CoA carboxylase, biotin carboxylase subunit: accC (FPZ24_10305); acetyl-CoA carboxylase carboxyl transferase subunit alpha: FPZ24_07580; acetyl-CoA carboxylase carboxyl transferase subunit beta: FPZ24_07285; acetyl-CoA carboxylase biotin carboxyl carrier protein: accB (FPZ24_10300).
  (S)-Methylmalonate semialdehyde => Propanoyl-CoA. (S)-Methylmalonate semialdehyde + CoA + NAD+ <=> Propanoyl-CoA + CO2 + NADH + H+ (R00935, EC 1.2.1.27). Catalysed by malonate-semialdehyde dehydrogenase (acetylating) / methylmalonate-semialdehyde dehydrogenase: FPZ24_01740.
  Succinate <=> Succinyl-CoA. ATP + Succinate + CoA <=> ADP + Orthophosphate + Succinyl-CoA (R00405, EC 6.2.1.5). Catalysed by succinyl-CoA synthetase alpha subunit: sucD (FPZ24_14200); succinyl-CoA synthetase beta subunit: sucC (FPZ24_14425).

## Compounds on the reference map, across all species
Acetyl-CoA; Succinate; Thiamin diphosphate; Malonyl-CoA; Succinyl-CoA; beta-Alanine; Propanoyl-CoA; 2-Oxobutanoate; Glycerone phosphate; Propanoate; (S)-Lactate; 3-Oxopropanoate; (S)-Lactaldehyde; Propanal; Acrylic acid; Methylglyoxal; Propane-1,2-diol; (S)-Methylmalonyl-CoA; Propynoate; Lactoyl-CoA; Propenoyl-CoA; 3-Hydroxypropanoate; (R)-Methylmalonyl-CoA; Methylmalonate; 2-Methylcitrate; beta-Alanyl-CoA; Propanoyl phosphate; (Z)-But-2-ene-1,2,3-tricarboxylate; (2S,3R)-3-Hydroxybutane-1,2,3-tricarboxylate; Hydroxyacetone; 3-Hydroxypropionyl-CoA; Propane-1-ol; Propionyladenylate; 2-Hydroxybutanoic acid; 3-Oxopropionyl-CoA; (S)-Methylmalonate semialdehyde; Enzyme N6-(lipoyl)lysine; Enzyme N6-(dihydrolipoyl)lysine; 2-(alpha-Hydroxypropyl)thiamine diphosphate; Enzyme N6-(S-propyldihydrolipoyl)lysine; 2-Methyl-trans-aconitate

## Modules complete in this genome
  Propanoyl-CoA metabolism, propanoyl-CoA => succinyl-CoA (M00741)

## Related pathways
  Glycolysis / Gluconeogenesis; Citrate cycle (TCA cycle); Glycine, serine and threonine metabolism; Cysteine and methionine metabolism; Valine, leucine and isoleucine degradation; beta-Alanine metabolism; Pyruvate metabolism; C5-Branched dibasic acid metabolism; Pantothenate and CoA biosynthesis
